MapMan bin: Protein homeostasis > protein quality control > ER Quality Control (ERQC) machinery > calnexin/calreticulin chaperone system > CNX-CRT cycle
Species: Cucumis sativus
Database: MapMan bin assignment (MapMan store resource 536)
Identifier: 19.1.1.1.1
Parent bin: Protein homeostasis > protein quality control > ER Quality Control (ERQC) machinery > calnexin/calreticulin chaperone system
Child terms with annotated genes: Protein homeostasis > protein quality control > ER Quality Control (ERQC) machinery > calnexin/calreticulin chaperone system > CNX-CRT cycle > membrane-anchored lectin chaperone (CNX) (1); Protein homeostasis > protein quality control > ER Quality Control (ERQC) machinery > calnexin/calreticulin chaperone system > CNX-CRT cycle > ER luminal lectin chaperone (CRT) (2)

Protein homeostasis > protein quality control > ER Quality Control (ERQC) machinery > calnexin/calreticulin chaperone system > CNX-CRT cycle > membrane-anchored lectin chaperone (CNX) (1):
csav3_1g009950

Protein homeostasis > protein quality control > ER Quality Control (ERQC) machinery > calnexin/calreticulin chaperone system > CNX-CRT cycle > ER luminal lectin chaperone (CRT) (2):
csav3_2g006990, csav3_4g002420
